UDP-N-acetyl-alpha-D-glucosamine biosynthesis in Legionella antarctica

Class: Nucleotide-sugar biosynthesis. Proteins placed by automatic annotation (unreviewed entries).

Sub-pathway: UDP-N-acetyl-alpha-D-glucosamine from N-acetyl-alpha-D-glucosamine 1-phosphate
Step 1 of 1: UDP-N-acetylglucosamine diphosphorylase (EC 2.7.7.23); glucosamine-1-phosphate N-acetyltransferase (EC 2.3.1.157). Genes: glmU (TUM19329_34020, A0A6F8T9B6)
  N-acetyl-alpha-D-glucosamine 1-phosphate + UTP + H(+) = UDP-N-acetyl-alpha-D-glucosamine + diphosphate [RHEA:13509]
  alpha-D-glucosamine 1-phosphate + acetyl-CoA = N-acetyl-alpha-D-glucosamine 1-phosphate + CoA + H(+) [RHEA:13725]
